RNA degradation - Plasmodium gaboni
KEGG pathway pgab03018
Organism: Plasmodium gaboni (Eukaryotes > Protists > Alveolates > Apicomplexans)
Projected from a reference pathway through KEGG orthologs, so not all of it need apply to this organism.
Only part of this genome's gene assignments is listed here.
Class: Genetic Information Processing > Folding, sorting and degradation

Genes:
  PGSY75_1443500: putative poly(A)-specific ribonuclease PARN [K01148; EC 3.1.13.4]
  PGSY75_1015900: enolase [K01689; EC 4.2.1.11]
  PGSY75_1332400: putative nucleotidyltransferase [K03514; EC 2.7.7.19]
  PGSY75_1364500: putative exosome complex component RRP45 [K03678]
  PGSY75_1015600: heat shock protein 60 [K04077; EC 5.6.1.7]
  PGSY75_1232100: 60 kDa chaperonin [K04077; EC 5.6.1.7]
  PGSY75_0602100: putative ATP-dependent RNA helicase [K12598; EC 5.6.2.6]
  PGSY75_1103800: putative CCR4-NOT transcription complex subunit 1 [K12604]
  PGSY75_0507600: putative cell differentiation protein [K12606]
  PGSY75_1434000: putative CCR4-associated factor 16 [K12608]
  PGSY75_1308900: putative mRNA-decapping enzyme 2 [K12613; EC 3.6.1.62]
  PGSY75_0320800: ATP-dependent RNA helicase DDX6 [K12614; EC 5.6.2.7]
  PGSY75_1107000: putative U6 snRNA-associated Sm-like protein LSm4 [K12623]
  PGSY75_0829300: putative U6 snRNA-associated Sm-like protein LSm8 [K12627]
  PGSY75_0821300: putative ATP-dependent RNA helicase prh1 [K14442; EC 5.6.2.6]
